One subsystem of EMBL GEMs Caulobacter henricii CF287, a genome-scale metabolic model of Caulobacter henricii CF287: 165 reactions and 73 genes.
The model file names no subsystems; reactions are grouped by the subsystem or pathway that their identifiers have in BiGG, VMH, KEGG or MetaCyc, so a group may be only a fragment of its pathway.

- 2-dodecanoyl-sn-glycerol 3-phosphate [periplasm] -> 2-dodecanoyl-sn-glycerol 3-phosphate [cytosol]. 2-Acyl-sn-glycero-3-phosphatidate (n-C12:0) transporter via facilitated diffusion (periplasm), no gene assigned.
- 2-tetradecanoyl-sn-glycerol 3-phosphate [periplasm] -> 2-tetradecanoyl-sn-glycerol 3-phosphate [cytosol]. 2-Acyl-sn-glycero-3-phosphatidate (n-C14:0) transporter via facilitated diffusion (periplasm), no gene assigned.
- 2-tetradec-7-enoyl-sn-glycerol 3-phosphate [periplasm] -> 2-tetradec-7-enoyl-sn-glycerol 3-phosphate [cytosol]. 2-Acyl-sn-glycero-3-phosphatidate (n-C14:1) transporter via facilitated diffusion (periplasm), no gene assigned.
- 2-hexadecanoyl-sn-glycerol 3-phosphate [periplasm] -> 2-hexadecanoyl-sn-glycerol 3-phosphate [cytosol]. 2-Acyl-sn-glycero-3-phosphatidate (n-C16:0) transporter via facilitated diffusion (periplasm), no gene assigned.
- 2-hexadec-9-enoyl-sn-glycerol 3-phosphate [periplasm] -> 2-hexadec-9-enoyl-sn-glycerol 3-phosphate [cytosol]. 2-Acyl-sn-glycero-3-phosphatidate (n-C16:1) transporter via facilitated diffusion (periplasm), no gene assigned.
- 2-octadecanoyl-sn-glycerol 3-phosphate [periplasm] -> 2-octadecanoyl-sn-glycerol 3-phosphate [cytosol]. 2-Acyl-sn-glycero-3-phosphatidate (n-C18:0) transporter via facilitated diffusion (periplasm), no gene assigned.
- 2-octadec-11-enoyl-sn-glycerol 3-phosphate [periplasm] -> 2-octadec-11-enoyl-sn-glycerol 3-phosphate [cytosol]. 2-Acyl-sn-glycero-3-phosphatidate (n-C18:1) transporter via facilitated diffusion (periplasm), no gene assigned.
- 2-Acyl-sn-glycero-3-phosphoethanolamine (n-C12:0) [periplasm] -> 2-Acyl-sn-glycero-3-phosphoethanolamine (n-C12:0) [cytosol]. 2-Acyl-sn-glycero-3-phosphoethanolamine (n-C12:0) transporter via facilitated diffusion (periplasm), no gene assigned.
- 2-Acyl-sn-glycero-3-phosphoethanolamine (n-C14:0) [periplasm] -> 2-Acyl-sn-glycero-3-phosphoethanolamine (n-C14:0) [cytosol]. 2-Acyl-sn-glycero-3-phosphoethanolamine (n-C14:0) transporter via facilitated diffusion (periplasm), no gene assigned.
- 2-Acyl-sn-glycero-3-phosphoethanolamine (n-C14:1) [periplasm] -> 2-Acyl-sn-glycero-3-phosphoethanolamine (n-C14:1) [cytosol]. 2-Acyl-sn-glycero-3-phosphoethanolamine (n-C14:1) transporter via facilitated diffusion (periplasm), no gene assigned.
- 2-Acyl-sn-glycero-3-phosphoethanolamine (n-C16:0) [periplasm] -> 2-Acyl-sn-glycero-3-phosphoethanolamine (n-C16:0) [cytosol]. 2-Acyl-sn-glycero-3-phosphoethanolamine (n-C16:0) transporter via facilitated diffusion (periplasm), no gene assigned.
- 2-Acyl-sn-glycero-3-phosphoethanolamine (n-C16:1) [periplasm] -> 2-Acyl-sn-glycero-3-phosphoethanolamine (n-C16:1) [cytosol]. 2-Acyl-sn-glycero-3-phosphoethanolamine (n-C16:1) transporter via facilitated diffusion (periplasm), no gene assigned.
- 2-Acyl-sn-glycero-3-phosphoethanolamine (n-C18:0) [periplasm] -> 2-Acyl-sn-glycero-3-phosphoethanolamine (n-C18:0) [cytosol]. 2-Acyl-sn-glycero-3-phosphoethanolamine (n-C18:0) transporter via facilitated diffusion (periplasm), no gene assigned.
- 2-Acyl-sn-glycero-3-phosphoethanolamine (n-C18:1) [periplasm] -> 2-Acyl-sn-glycero-3-phosphoethanolamine (n-C18:1) [cytosol]. 2-Acyl-sn-glycero-3-phosphoethanolamine (n-C18:1) transporter via facilitated diffusion (periplasm), no gene assigned.
- 2-Acyl-sn-glycero-3-phosphoglycerol (n-C12:0) [periplasm] -> 2-Acyl-sn-glycero-3-phosphoglycerol (n-C12:0) [cytosol]. 2-Acyl-sn-glycero-3-phosphoglycerol (n-C12:0) transporter via facilitated diffusion (periplasm), no gene assigned.
- 2-Acyl-sn-glycero-3-phosphoglycerol (n-C14:0) [periplasm] -> 2-Acyl-sn-glycero-3-phosphoglycerol (n-C14:0) [cytosol]. 2-Acyl-sn-glycero-3-phosphoglycerol (n-C14:0) transporter via facilitated diffusion (periplasm), no gene assigned.
- 2-Acyl-sn-glycero-3-phosphoglycerol (n-C14:1) [periplasm] -> 2-Acyl-sn-glycero-3-phosphoglycerol (n-C14:1) [cytosol]. 2-Acyl-sn-glycero-3-phosphoglycerol (n-C14:1) transporter via facilitated diffusion (periplasm), no gene assigned.
- 2-Acyl-sn-glycero-3-phosphoglycerol (n-C16:0) [periplasm] -> 2-Acyl-sn-glycero-3-phosphoglycerol (n-C16:0) [cytosol]. 2-Acyl-sn-glycero-3-phosphoglycerol (n-C16:0) transporter via facilitated diffusion (periplasm), no gene assigned.
- 2-Acyl-sn-glycero-3-phosphoglycerol (n-C16:1) [periplasm] -> 2-Acyl-sn-glycero-3-phosphoglycerol (n-C16:1) [cytosol]. 2-Acyl-sn-glycero-3-phosphoglycerol (n-C16:1) transporter via facilitated diffusion (periplasm), no gene assigned.
- 2-Acyl-sn-glycero-3-phosphoglycerol (n-C18:0) [periplasm] -> 2-Acyl-sn-glycero-3-phosphoglycerol (n-C18:0) [cytosol]. 2-Acyl-sn-glycero-3-phosphoglycerol (n-C18:0) transporter via facilitated diffusion (periplasm), no gene assigned.
- 2-Acyl-sn-glycero-3-phosphoglycerol (n-C18:1) [periplasm] -> 2-Acyl-sn-glycero-3-phosphoglycerol (n-C18:1) [cytosol]. 2-Acyl-sn-glycero-3-phosphoglycerol (n-C18:1) transporter via facilitated diffusion (periplasm), no gene assigned.
- H+ [periplasm] + 2-Dehydro-D-gluconate [periplasm] -> H+ [cytosol] + 2-Dehydro-D-gluconate [cytosol]. 2DHGLCNkt tpp, no gene assigned.
- Phosphate [cytosol] + D-Glycerate 2-phosphate [periplasm] -> D-Glycerate 2-phosphate [cytosol] + Phosphate [periplasm]. D Glycerate 2 phosphate phosphate antiporter periplasm, no gene assigned.
- H+ [periplasm] + 3,4-Dihydroxybenzoate [periplasm] <-> H+ [cytosol] + 3,4-Dihydroxybenzoate [cytosol]. 3,4DHBZ1t LPAREN pp RPAREN, encoded by WP_051964213.1.
- 3,4-Dihydroxy-trans-cinnamate [periplasm] <-> 3,4-Dihydroxy-trans-cinnamate [cytosol]. DHCINM transport via diffusion   periplasm, no gene assigned.
- H+ [periplasm] + 3-Oxoadipate [periplasm] <-> H+ [cytosol] + 3-Oxoadipate [cytosol]. 3OXOADPt LPAREN pp RPAREN, encoded by WP_035072638.1.
- Phosphate [cytosol] + 3-Phospho-D-glycerate [periplasm] -> 3-Phospho-D-glycerate [cytosol] + Phosphate [periplasm]. 3 Phospho D glycerate phosphate antiporter periplasm, no gene assigned.
- H+ [periplasm] + 4-Hydroxyphenylacetate [periplasm] -> H+ [cytosol] + 4-Hydroxyphenylacetate [cytosol]. 4 hydroxyphenylacetate transport in via proton symport periplasm, encoded by WP_035074132.1 or WP_035075349.1 or WP_081942496.1.
- H+ [periplasm] + 4-Hydroxy-L-threonine [periplasm] <-> 4-Hydroxy-L-threonine [cytosol] + H+ [cytosol]. 4-hydroxy-L-threonine transport, no gene assigned.
- 5-Dehydro-D-gluconate [periplasm] + H+ [periplasm] <-> 5-Dehydro-D-gluconate [cytosol] + H+ [cytosol]. 5-Dehydro-D-gluconate transport via proton symport, reversible (periplasm), encoded by WP_081943222.1.
- Phosphoenolpyruvate [cytosol] + N-Acetyl-D-glucosamine [periplasm] -> N-Acetyl-D-glucosamine 6-phosphate [cytosol] + Pyruvate [cytosol]. N-Acetyl-D-glucosamine transport via PEP:Pyr PTS  (periplasm), encoded by WP_035072340.1 and WP_035076190.1 and WP_035080715.1.
- H+ [periplasm] + Pyruvate [periplasm] <-> H+ [cytosol] + Pyruvate [cytosol]. Pyruvate reversible transport via proton symport (periplasm), no gene assigned.
- Cis-Aconitate [periplasm] -> Cis-Aconitate [cytosol]. Cisaconitate transport periplasm, no gene assigned.
- Acetate [periplasm] + H+ [periplasm] <-> Acetate [cytosol] + H+ [cytosol]. Acetate reversible transport via proton symport (periplasm), encoded by WP_035073453.1.
- Adenine [periplasm] + H+ [periplasm] <-> Adenine [cytosol] + H+ [cytosol]. Adenine transport via proton symport (reversible) (periplasm), encoded by WP_035077880.1.
- 2-Oxoglutarate [periplasm] + H+ [periplasm] <-> 2-Oxoglutarate [cytosol] + H+ [cytosol]. 2-oxoglutarate reversible transport via symport (periplasm), encoded by WP_035072638.1 or WP_035072711.1.
- ATP [cytosol] + H2O [cytosol] + D-Alanyl-D-alanine [periplasm] -> ADP [cytosol] + D-Alanyl-D-alanine [cytosol] + H+ [cytosol] + Phosphate [cytosol]. D-alanyl-D-alanine (DalaDala) transport via ABC system (periplasm), no gene assigned.
- L-Arabinose [cytosol] + H+ [periplasm] -> H+ [cytosol] + L-Arabinose [periplasm]. L-arabinose transport via proton antiport (periplasm), encoded by WP_035077404.1 or WP_035077917.1.
- Arsenite [cytosol] + Sodium [periplasm] -> Sodium [cytosol] + Arsenite [periplasm]. Arsenite transporter via sodium antiport (periplasm), no gene assigned.
- H+ [periplasm] + Arsenate [periplasm] <-> Arsenate [cytosol] + H+ [cytosol]. Arsenate reversible transport via symport (periplasm), encoded by WP_035081397.1.
- L-Aspartate [periplasm] + 2 H+ [periplasm] -> L-Aspartate [cytosol] + 2 H+ [cytosol]. Aspartate transport via proton symport (2 H) (periplasm), encoded by WP_035073453.1.
- L-Aspartate [periplasm] + H+ [periplasm] -> L-Aspartate [cytosol] + H+ [cytosol]. L-aspartate transport in via proton symport (periplasm), encoded by WP_035079504.1.
- ATP [cytosol] + H2O [cytosol] + Butanesulfonate [periplasm] -> ADP [cytosol] + Butanesulfonate [cytosol] + H+ [cytosol] + Phosphate [cytosol]. Butanesulfonate transport via ABC system (periplasm), encoded by WP_035074162.1 and WP_035074164.1 and WP_035074172.1.
- Butyrate (n-C4:0) [periplasm] + H+ [periplasm] <-> Butyrate (n-C4:0) [cytosol] + H+ [cytosol]. Butyrate transport via proton symport, reversible (periplasm), no gene assigned.
- H+ [periplasm] + Benzoate [periplasm] -> H+ [cytosol] + Benzoate [cytosol]. Benzoate transport in via proton symport (periplasm), encoded by WP_035073453.1.
- Cadmium [cytosol] + H+ [periplasm] + Potassium [periplasm] -> H+ [cytosol] + Potassium [cytosol] + Cadmium [periplasm]. Cadmium (Cd+2) transport out via proton antiport (periplasm), encoded by WP_035071161.1 and WP_035071178.1 and WP_035076679.1 and WP_035078339.1.
- CO2 [periplasm] <-> CO2 [cytosol]. CO2 transporter via diffusion (periplasm), spontaneous (no gene).
- Co2+ [cytosol] + H+ [periplasm] + Potassium [periplasm] -> H+ [cytosol] + Potassium [cytosol] + Co2+ [periplasm]. Cobalt transport out via proton antiporter (periplasm), encoded by WP_035071161.1 and WP_035071178.1 and WP_035076679.1 and WP_035078339.1.
- Coniferol [periplasm] <-> Coniferol [cytosol]. Conyferyl alcohol transport via diffusion   periplasm, no gene assigned.
- L-Carnitine [periplasm] + H+ [periplasm] <-> L-Carnitine [cytosol] + H+ [cytosol]. L-carnitine outward transport (H+ antiport), encoded by WP_035072638.1.
- ATP [cytosol] + H2O [cytosol] + Chromate [periplasm] -> ADP [cytosol] + H+ [cytosol] + Phosphate [cytosol] + Chromate [cytosol]. Chromate transport via ABC system (periplasm), encoded by WP_035076647.1 and WP_035077188.1 and WP_099052351.1 and WP_099052352.1.
- D-Alanine [periplasm] + H+ [periplasm] -> D-Alanine [cytosol] + H+ [cytosol]. D-alanine transport in via proton symport (periplasm), no gene assigned.
- H+ [periplasm] + D Arabinose [cytosol] -> H+ [cytosol] + D Arabinose [periplasm]. D-arabinose transport via proton antiport (periplasm), encoded by WP_035077917.1 or WP_099052407.1.
- H+ [periplasm] + Deoxyribose [periplasm] <-> H+ [cytosol] + Deoxyribose [cytosol]. Deoxy D ribose transport via proton symport periplasm, no gene assigned.
- H+ [periplasm] + D-Serine [periplasm] -> H+ [cytosol] + D-Serine [cytosol]. D-serine transport in via proton symport (periplasm), no gene assigned.
- ATP [cytosol] + H2O [cytosol] + Ethanesulfonate [periplasm] -> ADP [cytosol] + Ethanesulfonate [cytosol] + H+ [cytosol] + Phosphate [cytosol]. Ethanesulfonate transport via ABC system (periplasm), encoded by (WP_035074162.1 and WP_035074164.1 and WP_035074172.1) or (WP_035074162.1 and WP_035074164.1 and WP_035075317.1).
- Ethanol [periplasm] <-> Ethanol [cytosol]. Ethanol reversible transport via diffusion (periplasm), spontaneous (no gene).
- GTP [cytosol] + H2O [cytosol] + Fe3+ [periplasm] -> Fe3+ [cytosol] + GDP [cytosol] + H+ [cytosol] + Phosphate [cytosol]. Iron (III) transport via ABC system (GTP) (periplasm), encoded by WP_099052336.1.
- Enterochelin [cytosol] + H+ [periplasm] -> H+ [cytosol] + Enterochelin [periplasm]. Enterochelin transport (secretion), no gene assigned.
- Formamide [cytosol] <-> Formamide [periplasm]. Formamide transport, no gene assigned.
- L-Fucose [periplasm] + H+ [periplasm] <-> L-Fucose [cytosol] + H+ [cytosol]. L-fucose transport via proton symport (periplasm), encoded by WP_035075295.1.
- Fumarate [periplasm] + 2 H+ [periplasm] -> Fumarate [cytosol] + 2 H+ [cytosol]. Fumarate transport via proton symport (2 H) (periplasm), encoded by WP_035073453.1.
- L-Galactonate [periplasm] + H+ [periplasm] -> L-Galactonate [cytosol] + H+ [cytosol]. L-galactonate transport via proton symport (periplasm), encoded by WP_081942496.1.
- D-Galactarate [periplasm] + H+ [periplasm] <-> D-Galactarate [cytosol] + H+ [cytosol]. D-galactarte transport via proton symport, reversible (periplasm), encoded by WP_035076456.1.
- D-Galactose [periplasm] + H+ [periplasm] -> D-Galactose [cytosol] + H+ [cytosol]. D-galactose transport in via proton symport (periplasm), encoded by WP_081942512.1.
- D-Galacturonate [periplasm] + H+ [periplasm] <-> D-Galacturonate [cytosol] + H+ [cytosol]. D-galacturonate transport via proton symport, reversible (periplasm), encoded by WP_035072299.1 or WP_035073905.1.
- D-Gluconate [periplasm] + H+ [periplasm] <-> D-Gluconate [cytosol] + H+ [cytosol]. D-gluconate transport via proton symport, reversible (periplasm), encoded by WP_081943222.1.
- D-Glucarate [periplasm] + H+ [periplasm] <-> D-Glucarate [cytosol] + H+ [cytosol]. D-glucarate transport via proton symport, reversible (periplasm), encoded by WP_035076456.1.
- D-Glucose [periplasm] + H+ [periplasm] -> D-Glucose [cytosol] + H+ [cytosol]. D-glucose transport in via proton symport (periplasm), encoded by WP_035072499.1 or WP_081942512.1.
- D-Glucuronate [periplasm] + H+ [periplasm] <-> D-Glucuronate [cytosol] + H+ [cytosol]. D-glucuronate transport via proton symport, reversible (periplasm), encoded by WP_035072299.1 or WP_035073905.1.
- L-Glutamate [periplasm] + H+ [periplasm] <-> L-Glutamate [cytosol] + H+ [cytosol]. L-glutamate transport via proton symport, reversible (periplasm), encoded by WP_035079504.1.
- (R)-Glycerate [periplasm] + H+ [periplasm] <-> (R)-Glycerate [cytosol] + H+ [cytosol]. D-glycerate transport via proton symport, reversible (periplasm), encoded by WP_035076456.1.
- Glycerol [cytosol] <-> Glycerol [periplasm]. Glycerol transport via channel (periplasm), spontaneous (no gene).
- Guanine [periplasm] + H+ [periplasm] -> Guanine [cytosol] + H+ [cytosol]. Guanine transport in via proton symport (periplasm), encoded by WP_035073993.1.
- H2O [periplasm] <-> H2O [cytosol]. H2O transport via diffusion (periplasm), encoded by WP_035070842.1 (can also be spontaneous).
- H2 [periplasm] <-> H2 [cytosol]. Hydrogen transport diffusion (periplasm), spontaneous (no gene).
- 3-hydroxycinnamic acid [periplasm] + H+ [periplasm] <-> 3-hydroxycinnamic acid [cytosol] + H+ [cytosol]. 3-hydroxycinnamic acid transport via proton symport, reversible (periplasm), encoded by WP_035077462.1.
- H+ [periplasm] + Hexanoate (n-C6:0) [periplasm] <-> H+ [cytosol] + Hexanoate (n-C6:0) [cytosol]. Hexanoate transport via proton symport, reversible (periplasm), no gene assigned.
- ATP [cytosol] + H2O [cytosol] + Potassium [periplasm] -> ADP [cytosol] + Potassium [cytosol] + Phosphate [cytosol] + H+ [periplasm]. H+/K+ gastric/non-gastric P-ATPase and ABC ATPase (periplasm) (EC 3.6.3.12), encoded by WP_035076478.1 and WP_035076480.1 and WP_035076600.1.
- L-Homoserine [cytosol] + H+ [periplasm] -> H+ [cytosol] + L-Homoserine [periplasm]. L-homoserineserine efflux via proton symport, encoded by WP_035073849.1 or WP_051964789.1.
- 3-(3-hydroxy-phenyl)propionate [periplasm] + H+ [periplasm] <-> 3-(3-hydroxy-phenyl)propionate [cytosol] + H+ [cytosol]. 3-(3-hydroxyphenyl)propionate transport via proton symport, reversible (periplasm), encoded by WP_035077462.1.
- H+ [periplasm] + Hypoxanthine [periplasm] -> H+ [cytosol] + Hypoxanthine [cytosol]. Hypoxanthine transport in via proton symport (periplasm), encoded by WP_035073993.1.
- H+ [periplasm] + Isocitrate [periplasm] <-> H+ [cytosol] + Isocitrate [cytosol]. ICITt kt, no gene assigned.
- H+ [periplasm] + L-Idonate [periplasm] <-> H+ [cytosol] + L-Idonate [cytosol]. L-idonate transport via proton symport, reversible (periplasm) (EC 3.6.3), encoded by WP_081943222.1.
- H+ [periplasm] + L-Isoleucine [periplasm] <-> H+ [cytosol] + L-Isoleucine [cytosol]. L-isoleucine reversible transport via proton symport (periplasm), no gene assigned.
- Myo-Inositol [periplasm] + Sodium [periplasm] -> Myo-Inositol [cytosol] + Sodium [cytosol]. Na+/myo-inositol symporter (periplasm), encoded by WP_035072923.1.
- ATP [cytosol] + H2O [cytosol] + Isethionic acid [periplasm] -> ADP [cytosol] + H+ [cytosol] + Isethionic acid [cytosol] + Phosphate [cytosol]. Isethionate transport via ABC system (periplasm), encoded by (WP_035074162.1 and WP_035074164.1 and WP_035074172.1) or (WP_035074162.1 and WP_035074164.1 and WP_035075317.1).
- ATP [cytosol] + H2O [cytosol] + KDO(2)-lipid IV(A) [cytosol] -> ADP [cytosol] + H+ [cytosol] + Phosphate [cytosol] + KDO(2)-lipid IV(A) [periplasm]. KDO(2)-lipid IV A transport via ABC system (periplasm), encoded by WP_035076683.1.
- L-alanine-D-glutamate [periplasm] + H+ [periplasm] -> L-alanine-D-glutamate [cytosol] + H+ [cytosol]. L-alanyl-D-glutamate transport in via proton symport (periplasm), encoded by WP_035076280.1.
- H+ [periplasm] + L-Leucine [periplasm] <-> H+ [cytosol] + L-Leucine [cytosol]. L-leucine reversible transport via proton symport (periplasm), no gene assigned.
- L-Lysine [cytosol] + H+ [periplasm] -> H+ [cytosol] + L-Lysine [periplasm]. L-lysine transport out via proton antiport (cytoplasm to periplasm), encoded by WP_035080174.1 or WP_035081318.1.
- 2 H+ [periplasm] + D-Malate [periplasm] -> 2 H+ [cytosol] + D-Malate [cytosol]. D-Malate transport via proton symport (2 H) (periplasm), encoded by WP_035073453.1.
- 2 H+ [periplasm] + L-Malate [periplasm] -> 2 H+ [cytosol] + L-Malate [cytosol]. Malate transport via proton symport (2 H) (periplasm), encoded by WP_035073453.1.
- Methanol [periplasm] <-> Methanol [cytosol]. Methanol reversible transport via diffusion (periplasm), spontaneous (no gene).
- ATP [cytosol] + H2O [cytosol] + Methanesulfonate [periplasm] -> ADP [cytosol] + H+ [cytosol] + Methanesulfonate [cytosol] + Phosphate [cytosol]. Methanesulfonate transport via ABC system (periplasm), encoded by (WP_035074162.1 and WP_035074164.1 and WP_035074172.1) or (WP_035074162.1 and WP_035074164.1 and WP_035075317.1).
- Nickel [cytosol] + H+ [periplasm] + Potassium [periplasm] -> H+ [cytosol] + Potassium [cytosol] + Nickel [periplasm]. Nickel transport out via antiport (periplasm), encoded by WP_035071161.1 and WP_035071178.1 and WP_035076679.1 and WP_035078339.1.
- ATP [cytosol] + H2O [cytosol] + Nitrate [periplasm] -> ADP [cytosol] + H+ [cytosol] + Nitrate [cytosol] + Phosphate [cytosol]. Nitrate transport via ABC system (periplasm) (EC 3.6.3.26), encoded by WP_035077098.1 and WP_051964662.1.
- 2 H+ [periplasm] + Oxaloacetate [periplasm] -> 2 H+ [cytosol] + Oxaloacetate [cytosol]. Oxaloacetate transport via proton symport 2 H  periplasm, encoded by WP_035073453.1 or WP_051964789.1.
- 2 H+ [periplasm] + Orotate [periplasm] -> 2 H+ [cytosol] + Orotate [cytosol]. Orotate transport via proton symport (2 H) (periplasm), encoded by WP_035073453.1.
- Formate [cytosol] + Oxalate [periplasm] <-> Oxalate [cytosol] + Formate [periplasm]. Oxalate:Formate antiporter (periplasm), no gene assigned.
- ATP [cytosol] + H2O [cytosol] + 1,2-didodecanoyl-sn-glycerol 3-phosphate [cytosol] -> ADP [cytosol] + H+ [cytosol] + Phosphate [cytosol] + 1,2-didodecanoyl-sn-glycerol 3-phosphate [periplasm]. Phosphatidate transport via ABC system (n-C12:0, periplasm), encoded by WP_035076683.1.
- ATP [cytosol] + H2O [cytosol] + 1,2-ditetradecanoyl-sn-glycerol 3-phosphate [cytosol] -> ADP [cytosol] + H+ [cytosol] + Phosphate [cytosol] + 1,2-ditetradecanoyl-sn-glycerol 3-phosphate [periplasm]. Phosphatidate transport via ABC system (n-C14:0, periplasm), encoded by WP_035076683.1.
- ATP [cytosol] + H2O [cytosol] + 1,2-ditetradec-7-enoyl-sn-glycerol 3-phosphate [cytosol] -> ADP [cytosol] + H+ [cytosol] + Phosphate [cytosol] + 1,2-ditetradec-7-enoyl-sn-glycerol 3-phosphate [periplasm]. Phosphatidate transport via ABC system (n-C14:1, periplasm), encoded by WP_035076683.1.
- ATP [cytosol] + H2O [cytosol] + 1,2-dihexadecanoyl-sn-glycerol 3-phosphate [cytosol] -> ADP [cytosol] + H+ [cytosol] + Phosphate [cytosol] + 1,2-dihexadecanoyl-sn-glycerol 3-phosphate [periplasm]. Phosphatidate transport via ABC system (n-C16:0, periplasm), encoded by WP_035076683.1.
- ATP [cytosol] + H2O [cytosol] + 1,2-dihexadec-9-enoyl-sn-glycerol 3-phosphate [cytosol] -> ADP [cytosol] + H+ [cytosol] + Phosphate [cytosol] + 1,2-dihexadec-9-enoyl-sn-glycerol 3-phosphate [periplasm]. Phosphatidate transport via ABC system (n-C16:1, periplasm), encoded by WP_035076683.1.
- ATP [cytosol] + H2O [cytosol] + 1,2-dioctadecanoyl-sn-glycerol 3-phosphate [cytosol] -> ADP [cytosol] + H+ [cytosol] + Phosphate [cytosol] + 1,2-dioctadecanoyl-sn-glycerol 3-phosphate [periplasm]. Phosphatidate transport via ABC system (n-C18:0, periplasm), encoded by WP_035076683.1.
- ATP [cytosol] + H2O [cytosol] + 1,2-dioctadec-11-enoyl-sn-glycerol 3-phosphate [cytosol] -> ADP [cytosol] + H+ [cytosol] + Phosphate [cytosol] + 1,2-dioctadec-11-enoyl-sn-glycerol 3-phosphate [periplasm]. Phosphatidate transport via ABC system (n-C18:1, periplasm), encoded by WP_035076683.1.
- Sodium [periplasm] + Phenylacetic acid [periplasm] <-> Sodium [cytosol] + Phenylacetic acid [cytosol]. Phenylacetic acid transport via sodium symport MSF, no gene assigned.
- ATP [cytosol] + H2O [cytosol] + Phosphatidylethanolamine (didodecanoyl, n-C12:0) [cytosol] -> ADP [cytosol] + H+ [cytosol] + Phosphate [cytosol] + Phosphatidylethanolamine (didodecanoyl, n-C12:0) [periplasm]. Phosphatidylethanolamine transport via ABC system (n-C12:0, periplasm), encoded by WP_035072268.1 or WP_035076683.1.
- ATP [cytosol] + H2O [cytosol] + Phosphatidylethanolamine (ditetradecanoyl, n-C14:0) [cytosol] -> ADP [cytosol] + H+ [cytosol] + Phosphate [cytosol] + Phosphatidylethanolamine (ditetradecanoyl, n-C14:0) [periplasm]. Phosphatidylethanolamine transport via ABC system (n-C14:0, periplasm), encoded by WP_035076683.1.
- ATP [cytosol] + H2O [cytosol] + Phosphatidylethanolamine (ditetradec-7-enoyl, n-C14:1) [cytosol] -> ADP [cytosol] + H+ [cytosol] + Phosphate [cytosol] + Phosphatidylethanolamine (ditetradec-7-enoyl, n-C14:1) [periplasm]. Phosphatidylethanolamine transport via ABC system (n-C14:1, periplasm), encoded by WP_035076683.1.
- ATP [cytosol] + H2O [cytosol] + Phosphatidylethanolamine (dihexadecanoyl, n-C16:0) [cytosol] -> ADP [cytosol] + H+ [cytosol] + Phosphate [cytosol] + Phosphatidylethanolamine (dihexadecanoyl, n-C16:0) [periplasm]. Phosphatidylethanolamine transport via ABC system (n-C16:0, periplasm), encoded by WP_035072268.1 or WP_035076683.1.
- ATP [cytosol] + H2O [cytosol] + Phosphatidylethanolamine (dihexadec-9enoyl, n-C16:1) [cytosol] -> ADP [cytosol] + H+ [cytosol] + Phosphate [cytosol] + Phosphatidylethanolamine (dihexadec-9enoyl, n-C16:1) [periplasm]. Phosphatidylethanolamine transport via ABC system (n-C16:1, periplasm), encoded by WP_035072268.1 or WP_035076683.1.
- ATP [cytosol] + H2O [cytosol] + Phosphatidylethanolamine (dioctadecanoyl, n-C18:0) [cytosol] -> ADP [cytosol] + H+ [cytosol] + Phosphate [cytosol] + Phosphatidylethanolamine (dioctadecanoyl, n-C18:0) [periplasm]. Phosphatidylethanolamine transport via ABC system (n-C18:0, periplasm), encoded by WP_035072268.1 or WP_035076683.1.
- ATP [cytosol] + H2O [cytosol] + Phosphatidylethanolamine (dioctadec-11-enoyl, n-C18:1) [cytosol] -> ADP [cytosol] + H+ [cytosol] + Phosphate [cytosol] + Phosphatidylethanolamine (dioctadec-11-enoyl, n-C18:1) [periplasm]. Phosphatidylethanolamine transport via ABC system (n-C18:1, periplasm), encoded by WP_035072268.1 or WP_035076683.1.
- ATP [cytosol] + H2O [cytosol] + Phosphatidylglycerol (didodecanoyl, n-C12:0) [cytosol] -> ADP [cytosol] + H+ [cytosol] + Phosphate [cytosol] + Phosphatidylglycerol (didodecanoyl, n-C12:0) [periplasm]. Phosphatidylglycerol transport via ABC system (n-C12:0, periplasm), encoded by WP_035076683.1.
- ATP [cytosol] + H2O [cytosol] + Phosphatidylglycerol (ditetradecanoyl, n-C14:0) [cytosol] -> ADP [cytosol] + H+ [cytosol] + Phosphate [cytosol] + Phosphatidylglycerol (ditetradecanoyl, n-C14:0) [periplasm]. Phosphatidylglycerol transport via ABC system (n-C14:0, periplasm), encoded by WP_035076683.1.
- ATP [cytosol] + H2O [cytosol] + Phosphatidylglycerol (ditetradec-7-enoyl, n-C14:1) [cytosol] -> ADP [cytosol] + H+ [cytosol] + Phosphate [cytosol] + Phosphatidylglycerol (ditetradec-7-enoyl, n-C14:1) [periplasm]. Phosphatidylglycerol transport via ABC system (n-C14:1, periplasm), encoded by WP_035076683.1.
- ATP [cytosol] + H2O [cytosol] + Phosphatidylglycerol (dihexadecanoyl, n-C16:0) [cytosol] -> ADP [cytosol] + H+ [cytosol] + Phosphate [cytosol] + Phosphatidylglycerol (dihexadecanoyl, n-C16:0) [periplasm]. Phosphatidylglycerol transport via ABC system (n-C16:0, periplasm), encoded by WP_035076683.1.
- ATP [cytosol] + H2O [cytosol] + Phosphatidylglycerol (dihexadec-9-enoyl, n-C16:1) [cytosol] -> ADP [cytosol] + H+ [cytosol] + Phosphate [cytosol] + Phosphatidylglycerol (dihexadec-9-enoyl, n-C16:1) [periplasm]. Phosphatidylglycerol transport via ABC system (n-C16:1, periplasm), encoded by WP_035076683.1.
- ATP [cytosol] + H2O [cytosol] + Phosphatidylglycerol (dioctadecanoyl, n-C18:0) [cytosol] -> ADP [cytosol] + H+ [cytosol] + Phosphate [cytosol] + Phosphatidylglycerol (dioctadecanoyl, n-C18:0) [periplasm]. Phosphatidylglycerol transport via ABC system (n-C18:0, periplasm), encoded by WP_035076683.1.
- ATP [cytosol] + H2O [cytosol] + Phosphatidylglycerol (dioctadec-11-enoyl, n-C18:1) [cytosol] -> ADP [cytosol] + H+ [cytosol] + Phosphate [cytosol] + Phosphatidylglycerol (dioctadec-11-enoyl, n-C18:1) [periplasm]. Phosphatidylglycerol transport via ABC system (n-C18:1, periplasm), encoded by WP_035076683.1.
- ATP [cytosol] + H2O [cytosol] + Phosphatidylglycerophosphate (didodecanoyl, n-C12:0) [cytosol] -> ADP [cytosol] + H+ [cytosol] + Phosphate [cytosol] + Phosphatidylglycerophosphate (didodecanoyl, n-C12:0) [periplasm]. Phosphatidylglycerophosphate transport via ABC system (n-C12:0, periplasm), encoded by WP_035072268.1 or WP_035076683.1.
- ATP [cytosol] + H2O [cytosol] + Phosphatidylglycerophosphate (ditetradecanoyl, n-C14:0) [cytosol] -> ADP [cytosol] + H+ [cytosol] + Phosphate [cytosol] + Phosphatidylglycerophosphate (ditetradecanoyl, n-C14:0) [periplasm]. Phosphatidylglycerophosphate transport via ABC system (n-C14:0, periplasm), encoded by WP_035076683.1.
- ATP [cytosol] + H2O [cytosol] + Phosphatidylglycerophosphate (ditetradec-7-enoyl, n-C14:1) [cytosol] -> ADP [cytosol] + H+ [cytosol] + Phosphate [cytosol] + Phosphatidylglycerophosphate (ditetradec-7-enoyl, n-C14:1) [periplasm]. Phosphatidylglycerophosphate transport via ABC system (n-C14:1, periplasm), encoded by WP_035076683.1.
- ATP [cytosol] + H2O [cytosol] + Phosphatidylglycerophosphate (dihexadecanoyl, n-C16:0) [cytosol] -> ADP [cytosol] + H+ [cytosol] + Phosphate [cytosol] + Phosphatidylglycerophosphate (dihexadecanoyl, n-C16:0) [periplasm]. Phosphatidylglycerophosphate transport via ABC system (n-C16:0, periplasm), encoded by WP_035072268.1 or WP_035076683.1.
- ATP [cytosol] + H2O [cytosol] + Phosphatidylglycerophosphate (dihexadec-9-enoyl, n-C16:1) [cytosol] -> ADP [cytosol] + H+ [cytosol] + Phosphate [cytosol] + Phosphatidylglycerophosphate (dihexadec-9-enoyl, n-C16:1) [periplasm]. Phosphatidylglycerophosphate transport via ABC system (n-C16:1, periplasm), encoded by WP_035072268.1 or WP_035076683.1.
- ATP [cytosol] + H2O [cytosol] + Phosphatidylglycerophosphate (dioctadecanoyl, n-C18:0) [cytosol] -> ADP [cytosol] + H+ [cytosol] + Phosphate [cytosol] + Phosphatidylglycerophosphate (dioctadecanoyl, n-C18:0) [periplasm]. Phosphatidylglycerophosphate transport via ABC system (n-C18:0, periplasm), encoded by WP_035072268.1 or WP_035076683.1.
- ATP [cytosol] + H2O [cytosol] + Phosphatidylglycerophosphate (dioctadec-11-enoyl, n-C18:1) [cytosol] -> ADP [cytosol] + H+ [cytosol] + Phosphate [cytosol] + Phosphatidylglycerophosphate (dioctadec-11-enoyl, n-C18:1) [periplasm]. Phosphatidylglycerophosphate transport via ABC system (n-C18:1, periplasm), encoded by WP_035072268.1 or WP_035076683.1.
- H2O [cytosol] + Diphosphate [cytosol] -> 2 Phosphate [cytosol] + H+ [periplasm]. Inorganic diphosphatase (one proton translocation) (periplasm) (EC 3.6.1.1), encoded by WP_035079328.1.
- H+ [periplasm] + Propionate (n-C3:0) [periplasm] -> H+ [cytosol] + Propionate (n-C3:0) [cytosol]. H+/Propionate symporter (periplasm), no gene assigned.
- ATP [cytosol] + H2O [cytosol] + L-Prolinylglycine [periplasm] -> ADP [cytosol] + H+ [cytosol] + Phosphate [cytosol] + L-Prolinylglycine [cytosol]. L-Prolinylglycine (Pro-Gly) transport via ABC system (periplasm), no gene assigned.
- H+ [periplasm] + L-Proline [periplasm] <-> H+ [cytosol] + L-Proline [cytosol]. L-proline reversible transport via proton symport (periplasm), encoded by WP_035072638.1.
- ATP [cytosol] + H2O [cytosol] + Putrescine [periplasm] -> ADP [cytosol] + H+ [cytosol] + Phosphate [cytosol] + Putrescine [cytosol]. Putrescine transport via ABC system (periplasm) (EC 3.6.3.31), encoded by WP_035077409.1.
- ATP [cytosol] + H2O [cytosol] + D-Ribose [periplasm] -> ADP [cytosol] + H+ [cytosol] + Phosphate [cytosol] + D-Ribose [cytosol]. D-ribose transport via ABC system (periplasm) (EC 3.6.3.17), encoded by WP_035075383.1.
- ATP [cytosol] + H2O [cytosol] + Sulfite [periplasm] -> ADP [cytosol] + H+ [cytosol] + Phosphate [cytosol] + Sulfite [cytosol]. Sulfite transport via ABC system (periplasm), encoded by WP_035076647.1 and WP_035077188.1 and WP_099052351.1 and WP_099052352.1.
- Spermidine [cytosol] + H+ [periplasm] -> H+ [cytosol] + Spermidine [periplasm]. Spermidine transport out via proton antiport (periplasm), encoded by WP_035075711.1.
- ATP [cytosol] + H2O [cytosol] + Sulfoacetate [periplasm] -> ADP [cytosol] + H+ [cytosol] + Phosphate [cytosol] + Sulfoacetate [cytosol]. Sulfoacetate transport via ABC system (periplasm), encoded by WP_035074162.1 and WP_035074164.1 and WP_035074172.1.
- Trans 4 Hydroxycinnamate [periplasm] <-> Trans 4 Hydroxycinnamate [cytosol]. T4HCINNM transport via diffusion  periplasm, no gene assigned.
- D-tartrate [periplasm] <-> D-tartrate [cytosol]. D Tartrate facilitated transport periplasm, no gene assigned.
- ATP [cytosol] + H2O [cytosol] + Taurine [periplasm] -> ADP [cytosol] + H+ [cytosol] + Phosphate [cytosol] + Taurine [cytosol]. Taurine transport via ABC system (periplasm) (EC 3.6.3.36), encoded by WP_035074162.1 and WP_035074164.1 and WP_035075317.1.
- Toluene [periplasm] <-> Toluene [cytosol]. Toluene transport via diffusion, no gene assigned.
- H+ [periplasm] + 4-Hydroxybenzoate [periplasm] <-> 4-Hydroxybenzoate [cytosol] + H+ [cytosol]. UHBZ1t LPAREN pp RPAREN, encoded by WP_051964213.1.
- H+ [periplasm] + D-Xylose [periplasm] -> H+ [cytosol] + D-Xylose [cytosol]. D-xylose transport in via proton symport (periplasm), encoded by WP_051964022.1 or WP_051964700.1.
- Zinc [cytosol] + H+ [periplasm] + Potassium [periplasm] -> H+ [cytosol] + Potassium [cytosol] + Zinc [periplasm]. Zinc transport out via antiport (periplasm), encoded by WP_035071161.1 and WP_035071178.1 and WP_035076679.1 and WP_035078339.1.
- Agmatine [cytosol] + L-Arginine [periplasm] <-> L-Arginine [cytosol] + Agmatine [periplasm]. Arginine/agmatine antiport (periplasm), encoded by WP_035073159.1.
- L-Arginine [cytosol] + H+ [periplasm] -> H+ [cytosol] + L-Arginine [periplasm]. L-arginine transport out via proton antiport (cytoplasm to periplasm), encoded by WP_035080174.1.
- D-Carnitine [periplasm] + H+ [periplasm] <-> D-Carnitine [cytosol] + H+ [cytosol]. D-carnitine outward transport (H+ antiport), encoded by WP_035072638.1.
- D-Carnitine [cytosol] + L-Carnitine [periplasm] -> L-Carnitine [cytosol] + D-Carnitine [periplasm]. L-carnitine/D-carnitine antiporter (periplasm), no gene assigned.
- ATP [cytosol] + H2O [cytosol] + L-Cysteine [periplasm] -> ADP [cytosol] + L-Cysteine [cytosol] + H+ [cytosol] + Phosphate [cytosol]. L-cysteine uptake via ABC system (periplasm) (EC 3.6.3.21), encoded by WP_035075201.1 and WP_035075205.1 and WP_035075207.1.
- L-Cysteine [cytosol] -> L-Cysteine [periplasm]. L-cysteine export via facilitated transport, encoded by WP_035072359.1 or WP_035074395.1.
- GTP [cytosol] + H2O [cytosol] + Fe2+ [periplasm] -> Fe2+ [cytosol] + GDP [cytosol] + H+ [cytosol] + Phosphate [cytosol]. Iron (II) transport via ABC system (GTP) (periplasm), encoded by WP_099052336.1.
- Fe2+ [cytosol] + H+ [periplasm] + Potassium [periplasm] -> H+ [cytosol] + Potassium [cytosol] + Fe2+ [periplasm]. Iron(II) transport out via antiport (periplasm), encoded by WP_035071161.1 and WP_035071178.1 and WP_035076679.1 and WP_035078339.1.
- ATP [cytosol] + Reduced glutathione [cytosol] + H2O [cytosol] -> ADP [cytosol] + H+ [cytosol] + Phosphate [cytosol] + Reduced glutathione [periplasm]. Glutathione export via ABC system (cytoplasm to periplasm), no gene assigned.
- ATP [cytosol] + H2O [cytosol] + Reduced glutathione [periplasm] -> ADP [cytosol] + Reduced glutathione [cytosol] + H+ [cytosol] + Phosphate [cytosol]. Reduced glutathione via ABC system (periplasm), encoded by WP_035080330.1 and WP_035080331.1 and WP_099052402.1.
- H+ [cytosol] + Indole [cytosol] -> H+ [periplasm] + Indole [periplasm]. Indole transport via proton symport, irreversible (periplasm), encoded by WP_035072493.1 or (WP_035072491.1 and WP_035072493.1) or (WP_035072491.1 and WP_035072493.1 and WP_051964994.1).
- H+ [periplasm] + Indole [periplasm] <-> H+ [cytosol] + Indole [cytosol]. Indole transport via proton symport, reversible (periplasm), no gene assigned.
- Lactose [cytosol] + H+ [periplasm] -> H+ [cytosol] + Lactose [periplasm]. Lactose transport via proton aniport (periplasm), encoded by WP_035077404.1 or WP_035077917.1.
- H+ [periplasm] + Lactose [periplasm] <-> H+ [cytosol] + Lactose [cytosol]. Lactose transport via proton symport (periplasm), encoded by WP_035071183.1.
- H+ [periplasm] + Melibiose [periplasm] -> H+ [cytosol] + Melibiose [cytosol]. Melibiose transport in via symport (periplasm), encoded by WP_035076508.1 or WP_035082196.1.
- Melibiose [cytosol] + H+ [periplasm] -> H+ [cytosol] + Melibiose [periplasm]. Melibiose transport in via antiport (periplasm), encoded by WP_035077404.1 or WP_035077917.1.
- 2 H+ [periplasm] + Succinate [periplasm] -> 2 H+ [cytosol] + Succinate [cytosol]. Succinate transport via proton symport (2 H) (periplasm), encoded by WP_035073453.1.
- Succinate [cytosol] + H+ [periplasm] -> H+ [cytosol] + Succinate [periplasm]. Succinate transport out via proton antiport (periplasm), no gene assigned.
- L-Threonine [cytosol] + H+ [periplasm] -> H+ [cytosol] + L-Threonine [periplasm]. L-threonine efflux transport via proton antiport (periplasm), encoded by WP_051964789.1.
- H+ [periplasm] + L-Threonine [periplasm] <-> H+ [cytosol] + L-Threonine [cytosol]. L-threonine reversible transport via proton symport (periplasm), no gene assigned.

Subsystem: Transport, Inner Membrane